Pentose phosphate pathway in Salinivirga cyanobacteriivorans L21-Spi-D4

Genome GCF_001443605.1 (Bacteroidota); 3 of 8 orthologous groups present.

- Rpe, Ribulose-5-phosphate 3-epimerase (COG0036; EC 5.1.3.1): L21SP5_RS06500 (WP_057952469.1, 216 aa)
  D-ribulose 5-phosphate = D-xylulose 5-phosphate
- RpiB, Ribose 5-phosphate isomerase B (COG0698; EC 5.3.1.6): L21SP5_RS10165 (WP_057953140.1, 145 aa)
  aldehydo-D-ribose 5-phosphate = D-ribulose 5-phosphate
- TalB, Transaldolase (COG0176; EC 2.2.1.2): L21SP5_RS12925 (WP_057953640.1, 218 aa)
  D-sedoheptulose 7-phosphate + D-glyceraldehyde 3-phosphate = D-erythrose 4-phosphate + beta-D-fructose 6-phosphate
Not found in this genome: Zwf (COG0364), Pgl (COG0363), Gnd (COG0362), RpiA (COG0120), TktA (COG0021)
